L-lysine biosynthesis via AAA pathway in Schizophyllum amplum

Class: Amino-acid biosynthesis. Proteins placed by automatic annotation (unreviewed entries).

Sub-pathway: L-alpha-aminoadipate from 2-oxoglutarate
Step 1 of 5: homocitrate synthase (EC 2.3.3.14). Genes: BD626DRAFT_400097 (A0A550CJW6)
  acetyl-CoA + 2-oxoglutarate + H2O = (2R)-homocitrate + CoA + H(+) [RHEA:12929]
Step 3 of 5: homoaconitate hydratase (EC 4.2.1.36). Genes: BD626DRAFT_582697 (A0A550CJA3)
  (2R,3S)-homoisocitrate = cis-homoaconitate + H2O [RHEA:15485]

Sub-pathway: L-lysine from L-alpha-aminoadipate (fungal route)
Step 1 of 3: L-aminoadipate-semialdehyde dehydrogenase (EC 1.2.1.31); L-2-aminoadipate reductase (EC 1.2.1.95). Genes: BD626DRAFT_407533 (A0A550C6N0)
  (S)-2-amino-6-oxohexanoate + NADP(+) + H2O = L-2-aminoadipate + NADPH + 2 H(+) [RHEA:12304]
  (S)-2-amino-6-oxohexanoate + NAD(+) + H2O = L-2-aminoadipate + NADH + 2 H(+) [RHEA:12308]
  (S)-2-amino-6-oxohexanoate + AMP + diphosphate + NADP(+) = L-2-aminoadipate + NADPH + ATP + H(+) [RHEA:46936]
Step 3 of 3: saccharopine dehydrogenase (NAD(+), L-lysine-forming) (EC 1.5.1.7). Genes: BD626DRAFT_501167 (A0A550C9K0)
  L-saccharopine + NAD(+) + H2O = L-lysine + 2-oxoglutarate + NADH + H(+) [RHEA:12440]
